Glycogen biosynthesis in Sphaerochaeta globosa str. Buddy

Class: Glycan biosynthesis. Proteins placed by automatic annotation (unreviewed entries).

Member: starch synthase (EC 2.4.1.21). Genes: glgA (SpiBuddy_1899, F0RWU2)
  [(1->4)-alpha-D-glucosyl](n) + ADP-alpha-D-glucose = [(1->4)-alpha-D-glucosyl](n+1) + ADP + H(+) [RHEA:18189]
